Nitrotoluene degradation in Butyrivibrio sp. CAG:318 (metagenomic species pangenome msp_0294)
Subsystem of Gut microbiome atlas model msp_0294, a genome-scale metabolic model of Butyrivibrio sp. CAG:318 (metagenomic species pangenome msp_0294). It holds 3 reactions.
The model file names no subsystems; reactions are grouped by the subsystem or pathway that their identifiers have in BiGG, VMH, KEGG or MetaCyc, so a group may be only a fragment of its pathway.

1. rxn07804, EC 1.-.-.-
   2 NADPH + 2 H+ + Trinitrotoluene -> H2O + 2 NADP + 4-Hydroxylamino-2,6-dinitrotoluene  (cytosol)

2. rxn07807, EC 1.-.-.-
   2 NADH + 2 H+ + Trinitrotoluene -> H2O + 2 NAD + 4-Hydroxylamino-2,6-dinitrotoluene  (cytosol)

3. rxn07832, EC 1.-.-.-
   2 NADH + 2 H+ + Trinitrotoluene <-> H2O + 2 NAD + 2-Hydroxylamino-4,6-dinitrotoluene  (cytosol)